Organism: Rhodovulum strictum. Proteins placed by automatic annotation (unreviewed entries).

Member: fructose-bisphosphate aldolase (EC 4.1.2.13). Genes: GH815_00635 (A0A844B108)
  beta-D-fructose 1,6-bisphosphate = D-glyceraldehyde 3-phosphate + dihydroxyacetone phosphate [RHEA:14729]

Pathway: Calvin cycle (carbohydrate biosynthesis) in Rhodovulum strictum.
